MapMan bin: Nutrient uptake > metal homeostasis > iron > regulation > iron homeostasis regulator (POPEYE)
Species: Davidia involucrata
Database: MapMan bin assignment (PLAZA 5.0)
Identifier: 25.4.2.1.4
Parent bin: Nutrient uptake > metal homeostasis > iron > regulation

Genes assigned to this bin (4):
- Dinv19946
- Dinv33630
- Dinv38692
- Dinv40090
